A KEGG organism pathway
Organism: Burkholderia multivorans ATCC 17616 (Tohoku) (Prokaryotes > Bacteria > Betaproteobacteria > Burkholderia)
Genes are placed on KEGG's reference pathway by orthology. The organism may not use every step.

Interactions and regulation (reference wiring, genes placed by orthology)
* cobO activates Cob(II)alamin by binding.

Genes
* cobO (BMULJ_00588): cob(I)alamin adenosyltransferase [K00798; EC 2.5.1.17]
* metH (BMULJ_02866): 5-methyltetrahydrofolate-homocysteine methyltransferase [K00548; EC 2.1.1.13]
* metH (BMULJ_02867): 5-methyltetrahydrofolate-homocysteine methyltransferase [K00548; EC 2.1.1.13]

This pathway is Cobalamin transport and metabolism - Burkholderia multivorans ATCC 17616 (Tohoku).
KEGG pathway bmj04980
Class: Organismal Systems > Digestive system
